A KEGG organism pathway
Organism: Celeribacter baekdonensis (Prokaryotes > Bacteria > Alphaproteobacteria > Celeribacter)
Derived from the reference map by orthology, which does not show that the pathway is active here.
Only part of this genome's gene assignments is listed here.

Reactions
* Glycerol => sn-Glycerol 3-phosphate. ATP + Glycerol <=> ADP + sn-Glycerol 3-phosphate (R00847, EC 2.7.1.30). Catalysed by glycerol kinase: glpK (DA792_09075), glpK (DA792_20740).
* D-Glyceraldehyde <=> D-Glycerate. D-Glyceraldehyde + NAD+ + H2O <=> D-Glycerate + NADH + H+ (R01752, EC 1.2.1.3). Catalysed by aldehyde dehydrogenase (NAD+): DA792_07775, DA792_20545.
* D-Glycerate => 2-Phospho-D-glycerate. D-Glycerate + ATP <=> 2-Phospho-D-glycerate + ADP (R08572, EC 2.7.1.165). Catalysed by glycerate 2-kinase: DA792_04955.
* Acyl-[acyl-carrier protein] => Acyl phosphate. Acyl-[acyl-carrier protein] + Orthophosphate <=> Acyl phosphate + Acyl-carrier protein (R12240, EC 2.3.1.274). Catalysed by phosphate acyltransferase: DA792_08840.

The pathway described above: Glycerolipid metabolism - Celeribacter baekdonensis
KEGG pathway cbak00561
Class: Metabolism > Lipid metabolism
